Organism: Acidithiobacillus caldus ATCC 51756. Proteins placed by automatic annotation (unreviewed entries).

Sub-pathway: 3-deoxy-D-manno-octulosonate from D-ribulose 5-phosphate
Step 2 of 3: 3-deoxy-8-phosphooctulonate synthase (EC 2.5.1.55). Genes: kdsA (Acaty_c1657, A0A059ZVM8)
  D-arabinose 5-phosphate + phosphoenolpyruvate + H2O = 3-deoxy-alpha-D-manno-2-octulosonate-8-phosphate + phosphate [RHEA:14053]

Pathway: 3-deoxy-D-manno-octulosonate biosynthesis (carbohydrate biosynthesis) in Acidithiobacillus caldus ATCC 51756.
